Organism: Homo sapiens

Components:
PIP5K1C (Phosphatidylinositol 4-phosphate 5-kinase type-1 gamma, UniProt O60331)
KANK4 (KN motif and ankyrin repeat domain-containing protein 4, UniProt Q5T7N3)

hu.MAP: huMAP3_13223.1
Evidence: machine learning method evidence used in automatic assertion (ECO:0008004)

Complex: Predicted complex KANK4-PIP5K1C
Complex Portal accession: CPX-14846